EMBL GEMs Prevotella fusca JCM 17724 W1435: Histidine metabolism
Organism: Prevotella fusca JCM 17724 W1435
5 reactions and 4 genes.
The model file names no subsystems; reactions are grouped by the subsystem or pathway that their identifiers have in BiGG, VMH, KEGG or MetaCyc, so a group may be only a fragment of its pathway.

- L-Histidine -> Ammonium + Urocanate in the cytosol. Histidase r (EC 4.3.1.3), encoded by WP_050696343.1.
- H2O + Urocanate -> 4-Imidazolone-5-propanoate in the cytosol. Urocanase (EC 4.2.1.49), encoded by WP_050696344.1.
- H2O + 4-Imidazolone-5-propanoate -> H+ + N-Formimidoyl-L-glutamate in the cytosol. Imidazolonepropionase (EC 3.5.2.7), encoded by WP_050696342.1.
- H2O + N-Formyl-L-glutamate -> Formate + L-Glutamate + 2 H+ in the cytosol. N-Formyl-L-glutamate amidohydrolase (EC 3.5.1.68), no gene assigned.
- ATP + Alpha-D-Ribose 5-phosphate <-> AMP + H+ + 5-Phospho-alpha-D-ribose 1-diphosphate in the cytosol. Phosphoribosylpyrophosphate synthetase (EC 2.7.6.1), encoded by WP_025078318.1.

Genes: WP_050696343.1, WP_050696342.1, WP_025078318.1, WP_050696344.1